Novobiocin biosynthesis - Nonlabens sp. MB-3u-79
KEGG pathway nob00401
Organism: Nonlabens sp. MB-3u-79 (Prokaryotes > Bacteria > Bacteroidota > Nonlabens)
Projected from a reference pathway through KEGG orthologs, so not all of it need apply to this organism.
Class: Metabolism > Biosynthesis of other secondary metabolites

## Reactions
  L-Tyrosine <=> 3-(4-Hydroxyphenyl)pyruvate. L-Tyrosine + 2-Oxoglutarate <=> 3-(4-Hydroxyphenyl)pyruvate + L-Glutamate (R00734, EC 2.6.1.1, 2.6.1.9). Catalysed by aspartate aminotransferase: CW736_06420, CW736_07170; histidinol-phosphate aminotransferase: CW736_07050.
  Prephenate => 3-(4-Hydroxyphenyl)pyruvate. Prephenate + NAD+ <=> 3-(4-Hydroxyphenyl)pyruvate + CO2 + NADH + H+ (R01728, EC 1.3.1.12). Catalysed by prephenate dehydrogenase: CW736_02545.
